TRNA-queuosine biosynthesis in Gibbsiella quercinecans

Class: tRNA modification. Proteins placed by automatic annotation (unreviewed entries).

Member: preQ1 synthase (EC 1.7.1.13). Genes: queF (AWC35_16710, A0A250B3U8)
  7-aminomethyl-7-carbaguanine + 2 NADP(+) = 7-cyano-7-carbaguanine + 2 NADPH + 3 H(+) [RHEA:13409]
Member: tRNA-guanosine(34) preQ1 transglycosylase (EC 2.4.2.29). Genes: tgt (AWC35_06530, A0A250AYN7)
  7-aminomethyl-7-carbaguanine + guanosine(34) in tRNA = 7-aminomethyl-7-carbaguanosine(34) in tRNA + guanine [RHEA:24104]
Member: S-adenosylmethionine:tRNA ribosyltransferase-isomerase (EC 2.4.99.17). Genes: queA (AWC35_06535, A0A250AYG7)
  7-aminomethyl-7-carbaguanosine(34) in tRNA + S-adenosyl-L-methionine = epoxyqueuosine(34) in tRNA + adenine + L-methionine + 2 H(+) [RHEA:32155]
Member: epoxyqueuosine reductase (EC 1.17.99.6). Genes: queG (AWC35_09455, A0A250B0D8), queH (AWC35_24505, A0A250B7W6)
  epoxyqueuosine(34) in tRNA + AH2 = queuosine(34) in tRNA + A + H2O [RHEA:32159]
